# Multi-process regulation > TOR (Target Of Rapamycin) signalling > TOR kinase substrates > S6K-dependent protein translation regulator (MRF)

Organism: Asparagus officinalis
Source: MapMan bin assignment (PLAZA 5.0)

Genes assigned to this bin (3):
- evm.TU.AsparagusV1_02.921.V1.1
- evm.TU.AsparagusV1_08.90.V1.1
- evm.TU.AsparagusV1_10.1736.V1.1

Identifier: 27.10.2.2
Parent bin: Multi-process regulation > TOR (Target Of Rapamycin) signalling > TOR kinase substrates
